Aeromonas jandaei DSM 7311
==========================

Carbohydrate-active enzymes of this genome, by CAZy family (locus or protein name [GenBank protein]).
Taxonomy ID: 650
Lineage: cellular organisms; Bacteria; Pseudomonadati; Pseudomonadota; Gammaproteobacteria; Aeromonadales; Aeromonadaceae; Aeromonas
Glycoside Hydrolases (GH) in 40 proteins; GlycosylTransferases (GT) in 30 proteins; Carbohydrate Esterases (CE) in 3 proteins; Auxiliary Activitys (AA) in 1 proteins; Carbohydrate-Binding Modules (CBM) in 22 proteins

GH1
  WE862_13325 [WYB41092.1]
GH2
  WE862_04625 (EbgA) [WYB43319.1]
  WE862_03465 [WYB43123.1]
GH4
  WE862_06220 [WYB43609.1]
GH9
  WE862_19550 [WYB42216.1]
GH13
  WE862_14230 [WYB41247.1]
  WE862_19900 [WYB42273.1]
  WE862_01640 (TreC) [WYB42803.1]
  WE862_09780 [WYB44252.1]
  WE862_01525 [WYB42787.1]
GH18+CBM5+CBM5
  WE862_20620 [WYB42397.1]
GH18+CBM5+CBM73
  WE862_04355 [WYB43273.1]
GH19+CBM5
  WE862_14095 [WYB41222.1]
GH20
  WE862_11395 [WYB40752.1]
  WE862_19560 [WYB42218.1]
GH23
  WE862_11530 [WYB40776.1]
  WE862_02105 [WYB44488.1]
  WE862_05890 [WYB43546.1]
  WE862_08540 [WYB44019.1]
  WE862_01005 (MltC) [WYB42694.1]
  WE862_17940 [WYB41915.1]
GH23+CBM50
  WE862_17835 [WYB41899.1]
GH36
  WE862_15400 [WYB41461.1]
GH38
  WE862_15940 (MngB) [WYB41557.1]
GH63
  WE862_19700 (YgjK) [WYB42242.1]
GH73
  WE862_11745 (FlgJ) [WYB40814.1]
GH77
  WE862_00600 (MalQ) [WYB42631.1]
GH84
  WE862_11180 [WYB40712.1]
GH103
  WE862_11445 (MltB) [WYB40761.1]
  WE862_20395 (MltB) [WYB42362.1]
GHnc
  WE862_07300 [WYB43795.1]
  WE862_21330 [WYB42524.1]
  WE862_14735 (MltG) [WYB41340.1]
GT1
  WE862_07760 [WYB43876.1]
GT2
  WE862_05645 [WYB43504.1]
  WE862_12285 [WYB40911.1]
  WE862_09795 [WYB44255.1]
  WE862_20985 [WYB42463.1]
  WE862_05240 (ArnC) [WYB43435.1]
  WE862_12295 [WYB44556.1]
GT4
  WE862_03685 [WYB43162.1]
  WE862_12300 (fragment) [WYB40912.1]
  WE862_12310 [WYB40913.1]
GT5
  WE862_06685 (GlgA) [WYB43683.1]
GT9
  WE862_05650 (WaaF) [WYB43505.1]
  WE862_03890 [WYB43194.1]
  WE862_05640 [WYB43503.1]
GT19
  WE862_09500 (LpxB) [WYB44200.1]
GT25
  WE862_03690 [WYB43163.1]
GT28
  WE862_02050 (MurG) [WYB42872.1]
GT30
  WE862_05655 (WaaA) [WYB43506.1]
GT35
  WE862_13360 [WYB41097.1]
GT51
  WE862_20015 [WYB42294.1]
  WE862_00455 (MrcB) [WYB42604.1]
  WE862_14040 (MtgA) [WYB41212.1]
GT83
  WE862_05225 (ArnT) [WYB43433.1]
GT104
  WE862_20185 (EarP) [WYB42324.1]
GT119
  WE862_20390 (RodA) [WYB42361.1]
  WE862_02055 (FtsW) [WYB42873.1]
GT121
  WE862_03695 [WYB43164.1]
GTnc
  WE862_12315 [WYB40914.1]
  WE862_09785 [WYB44253.1]
  WE862_12245 (PseG) [WYB40903.1]
CE9
  WE862_11380 (NagA) [WYB40749.1]
  WE862_21145 (NagA) [WYB42491.1]
CE11
  WE862_02025 (LpxC) [WYB42867.1]
AA10+CBM73
  WE862_06840 (GbpA) [WYB43711.1]
CBM5+CBM5
  WE862_20615 [WYB42396.1]
CBM5+GH19+CBM73
  WE862_20610 [WYB42395.1]
CBM13
  WE862_03930 [WYB43202.1]
CBM34+GH13
  WE862_03425 (MalZ) [WYB43115.1]
CBM41+CBM48+GH13
  WE862_06915 (PulA) [WYB43726.1]
CBM48+GH13
  WE862_00610 (GlgX) [WYB42633.1]
  WE862_00605 (GlgB) [WYB42632.1]
  WE862_13675 (GlgX) [WYB41157.1]
CBM50
  WE862_00115 [WYB42548.1]
  WE862_08025 [WYB43925.1]
  WE862_05000 [WYB43391.1]
CBM73+GH18+CBM5
  WE862_20575 (fragment) [WYB42393.1]
CBMnc
  WE862_03935 [WYB44514.1]